A KEGG organism pathway
Organism: Leopardus geoffroyi (Geoffroy's cat) (Eukaryotes > Animals > Mammals > Carnivora)
Projected from a reference pathway through KEGG orthologs, so not all of it need apply to this organism.

Reactions:
Succinate + Quinone => Fumarate + Hydroquinone. Quinone + Succinate <=> Hydroquinone + Fumarate (R02164, EC 1.3.5.1). Catalysed by succinate dehydrogenase (ubiquinone) flavoprotein subunit: SDHA (123579520); succinate dehydrogenase (ubiquinone) iron-sulfur subunit: SDHB (123597261); succinate dehydrogenase (ubiquinone) cytochrome b560 subunit: SDHC (123586288); succinate dehydrogenase (ubiquinone) membrane anchor subunit: SDHD (123600657).
Ubiquinone + NADH + H+ => Ubiquinol + NAD+. Ubiquinone + NADH + H+ + 4 H+ <=> Ubiquinol + NAD+ + 4 H+ (R11945, EC 7.1.1.2). Catalysed by NADH-ubiquinone oxidoreductase chain 1: ND1 (26130206); NADH-ubiquinone oxidoreductase chain 3: ND3 (26130218); NADH-ubiquinone oxidoreductase chain 4: ND4 (26130197); NADH-ubiquinone oxidoreductase chain 4L: ND4L (26130219); NADH-ubiquinone oxidoreductase chain 5: ND5 (26130222); NADH-ubiquinone oxidoreductase chain 6: ND6 (26130199); NADH dehydrogenase (ubiquinone) Fe-S protein 1: NDUFS1 (123599363); NADH dehydrogenase (ubiquinone) Fe-S protein 2: NDUFS2 (123586270); NADH dehydrogenase (ubiquinone) Fe-S protein 3: NDUFS3 (123601670); NADH dehydrogenase (ubiquinone) Fe-S protein 7: NDUFS7 (123605001); NADH dehydrogenase (ubiquinone) Fe-S protein 8: NDUFS8 (123602026); NADH dehydrogenase (ubiquinone) flavoprotein 1: NDUFV1 (123602009); NADH dehydrogenase (ubiquinone) flavoprotein 2: NDUFV2 (123587366).
Ubiquinone + Succinate <=> Ubiquinol + Fumarate (R13223, EC 1.3.5.1). Catalysed by succinate dehydrogenase (ubiquinone) flavoprotein subunit: SDHA; succinate dehydrogenase (ubiquinone) iron-sulfur subunit: SDHB.

Other genes on the map:
123579083: ubiquinol-cytochrome c reductase iron-sulfur subunit [K00411; EC 7.1.1.8]
CYTB (26130223): ubiquinol-cytochrome c reductase cytochrome b subunit [K00412]
123586412: ubiquinol-cytochrome c reductase cytochrome c1 subunit [K00413]
123605639: ubiquinol-cytochrome c reductase core subunit 1 [K00414]
123589293: ubiquinol-cytochrome c reductase core subunit 2 [K00415]
123597819: ubiquinol-cytochrome c reductase subunit 6 [K00416]
123603682: ubiquinol-cytochrome c reductase subunit 8 [K00418]
123588409: ubiquinol-cytochrome c reductase subunit 9 [K00419]
PPA1 (123577357): inorganic pyrophosphatase [K01507; EC 3.6.1.1]
PPA2 (123594538): inorganic pyrophosphatase [K01507; EC 3.6.1.1]
ATP4A (123578213): H+/K+-exchanging ATPase subunit alpha [K01542; EC 7.2.2.19]
ATP4B (123600591): H+/K+-exchanging ATPase subunit beta [K01543; EC 7.2.2.19]
ATP12A (123584830): non-gastric H+/K+-exchanging ATPase [K01544; EC 7.2.2.19]
ATP8 (26130217): F-type H+-transporting ATPase subunit 8 [K02125]
ATP6 (26130193): F-type H+-transporting ATPase subunit a [K02126]
ATP5PB (123598437): F-type H+-transporting ATPase subunit b [K02127]
ATP5MC2 (123591987): F-type H+-transporting ATPase subunit c [K02128]
123593164: F-type H+-transporting ATPase subunit c [K02128]
123597601: F-type H+-transporting ATPase subunit c [K02128]
ATP5MC3 (123599105): F-type H+-transporting ATPase subunit c [K02128]
ATP5MC1 (123603513): F-type H+-transporting ATPase subunit c [K02128]
123607340: F-type H+-transporting ATPase subunit c [K02128]
ATP5ME (123596313): F-type H+-transporting ATPase subunit e [K02129]
ATP5PF (123610679): F-type H+-transporting ATPase subunit 6 [K02131]
ATP5F1A (123588355): F-type H+-transporting ATPase subunit alpha [K02132]
ATP5F1B (123589997): F-type H+-transporting ATPase subunit beta [K02133; EC 7.1.2.2]
ATP5F1D (123604992): F-type H+-transporting ATPase subunit delta [K02134]
ATP5F1E (123579929): F-type H+-transporting ATPase subunit epsilon [K02135]
123586823: F-type H+-transporting ATPase subunit epsilon [K02135]
ATP5F1C (123590560): F-type H+-transporting ATPase subunit gamma [K02136]
ATP5PO (123610622): F-type H+-transporting ATPase subunit O [K02137]
123591741: F-type H+-transporting ATPase subunit d [K02138]
ATP5PD (123604580): F-type H+-transporting ATPase subunit d [K02138]
ATP5MG (123600745): F-type H+-transporting ATPase subunit g [K02140]
ATP6V1H (123586285): V-type H+-transporting ATPase subunit H [K02144]
ATP6V1A (123610891): V-type H+-transporting ATPase subunit A [K02145; EC 7.1.2.2]
ATP6V0D1 (123579313): V-type H+-transporting ATPase subunit d [K02146]
ATP6V0D2 (123585909): V-type H+-transporting ATPase subunit d [K02146]
ATP6V1B1 (123580933): V-type H+-transporting ATPase subunit B [K02147]
ATP6V1B2 (123587943): V-type H+-transporting ATPase subunit B [K02147]
ATP6V1C2 (123581587): V-type H+-transporting ATPase subunit C [K02148]
ATP6V1C1 (123585629): V-type H+-transporting ATPase subunit C [K02148]
ATP6V1D (123584019): V-type H+-transporting ATPase subunit D [K02149]
ATP6V1E2 (123580738): V-type H+-transporting ATPase subunit E [K02150]
ATP6V1E1 (123589970): V-type H+-transporting ATPase subunit E [K02150]
ATP6V1F (123606836): V-type H+-transporting ATPase subunit F [K02151]
ATP6V1G3 (123586970): V-type H+-transporting ATPase subunit G [K02152]
ATP6V1G1 (123593824): V-type H+-transporting ATPase subunit G [K02152]
ATP6V1G2 (123609597): V-type H+-transporting ATPase subunit G [K02152]
ATP6V0E2 (123607084): V-type H+-transporting ATPase subunit e [K02153]
ATP6V0E1 (123610526): V-type H+-transporting ATPase subunit e [K02153]
ATP6V0A2 (123588541): V-type H+-transporting ATPase subunit a [K02154]
TCIRG1 (123602020): V-type H+-transporting ATPase subunit a [K02154]
ATP6V0A1 (123603735): V-type H+-transporting ATPase subunit a [K02154]
ATP6V0A4 (123606935): V-type H+-transporting ATPase subunit a [K02154]
ATP6V0C (123589779): V-type H+-transporting ATPase 16kDa proteolipid subunit [K02155]
COX1 (26130214): cytochrome c oxidase subunit 1 [K02256; EC 7.1.1.9]
123603039: heme o synthase [K02257; EC 2.5.1.141]
123603433: cytochrome c oxidase assembly protein subunit 11 [K02258]
COX15 (123576937): heme a synthase [K02259; EC 1.17.99.9]
123610923: cytochrome c oxidase assembly protein subunit 17 [K02260]
COX3 (26130194): cytochrome c oxidase subunit 3 [K02262]
123580690: cytochrome c oxidase subunit 5B, mitochondrial [K02265]
123578562: cytochrome c oxidase subunit 6B2 isoform X1 [K02267]
123585685: cytochrome c oxidase subunit 6c [K02268]
123607996: cytochrome c oxidase subunit 7c [K02272]
123601883: cytochrome c oxidase subunit 8 [K02273]
ATP6V0B (123597754): V-type H+-transporting ATPase 21kDa proteolipid subunit [K03661]
ATP6AP1 (123594136): V-type H+-transporting ATPase S1 subunit [K03662]
NDUFS4 (123576812): NADH dehydrogenase (ubiquinone) Fe-S protein 4 [K03937]
NDUFS5 (123597665): NADH dehydrogenase (ubiquinone) Fe-S protein 5 [K03938]
NDUFS6 (123579242): NADH dehydrogenase (ubiquinone) Fe-S protein 6 [K03939]
NDUFV3 (123610521): NADH dehydrogenase (ubiquinone) flavoprotein 3 [K03944]
123581635: NADH dehydrogenase (ubiquinone) 1 alpha subcomplex subunit 1 [K03945]
NDUFA1 (123594312): NADH dehydrogenase (ubiquinone) 1 alpha subcomplex subunit 1 [K03945]
NDUFA2 (123604776): NADH dehydrogenase (ubiquinone) 1 alpha subcomplex subunit 2 [K03946]
NDUFA3 (123578614): NADH dehydrogenase (ubiquinone) 1 alpha subcomplex subunit 3 [K03947]
123582021: NADH dehydrogenase (ubiquinone) 1 alpha subcomplex subunit 3 [K03947]
123583649: NADH dehydrogenase (ubiquinone) 1 alpha subcomplex subunit 4 [K03948]
COXFA4L2 (123590068): NADH dehydrogenase (ubiquinone) 1 alpha subcomplex subunit 4 [K03948]
COXFA4 (123606484): NADH dehydrogenase (ubiquinone) 1 alpha subcomplex subunit 4 [K03948]
123598204: NADH dehydrogenase (ubiquinone) 1 alpha subcomplex subunit 5 [K03949]
NDUFA5 (123606791): NADH dehydrogenase (ubiquinone) 1 alpha subcomplex subunit 5 [K03949]
NDUFA6 (123590018): NADH dehydrogenase (ubiquinone) 1 alpha subcomplex subunit 6 [K03950]
NDUFA7 (123605233): NADH dehydrogenase (ubiquinone) 1 alpha subcomplex subunit 7 [K03951]
NDUFA8 (123592789): NADH dehydrogenase (ubiquinone) 1 alpha subcomplex subunit 8 [K03952]
NDUFA9 (123592053): NADH dehydrogenase (ubiquinone) 1 alpha subcomplex subunit 9 [K03953]
NDUFA10 (123599886): NADH dehydrogenase (ubiquinone) 1 alpha subcomplex subunit 10 [K03954]
NDUFAB1 (123589310): NADH dehydrogenase (ubiquinone) 1 alpha/beta subcomplex 1, acyl-carrier protein [K03955]
NDUFA11 (123605181): NADH dehydrogenase (ubiquinone) 1 alpha subcomplex subunit 11 [K03956]
NDUFB1 (123582055): NADH dehydrogenase (ubiquinone) 1 beta subcomplex subunit 1 [K03957]
NDUFB2 (123606967): NADH dehydrogenase (ubiquinone) 1 beta subcomplex subunit 2 [K03958]
NDUFB3 (123599303): NADH dehydrogenase (ubiquinone) 1 beta subcomplex subunit 3 [K03959]
NDUFB4 (123610936): NADH dehydrogenase (ubiquinone) 1 beta subcomplex subunit 4 [K03960]
NDUFB6 (123593147): NADH dehydrogenase (ubiquinone) 1 beta subcomplex subunit 6 [K03962]
NDUFB7 (123605409): NADH dehydrogenase (ubiquinone) 1 beta subcomplex subunit 7 [K03963]
NDUFB8 (123576958): NADH dehydrogenase (ubiquinone) 1 beta subcomplex subunit 8 [K03964]
NDUFB9 (123585486): NADH dehydrogenase (ubiquinone) 1 beta subcomplex subunit 9 [K03965]
NDUFB10 (123589770): NADH dehydrogenase (ubiquinone) 1 beta subcomplex subunit 10 [K03966]
NDUFC1 (123592228): NADH dehydrogenase (ubiquinone) 1 subunit C1 [K03967]
123601105: NADH dehydrogenase (ubiquinone) 1 subunit C2 [K03968]
123596914: cytochrome c, testis-specific-like [K08738]
NDUFB11 (123595321): NADH dehydrogenase (ubiquinone) 1 beta subcomplex subunit 11 [K11351]
123577515: NADH dehydrogenase (ubiquinone) 1 alpha subcomplex subunit 12 [K11352]
NDUFA12 (123592102): NADH dehydrogenase (ubiquinone) 1 alpha subcomplex subunit 12 [K11352]
NDUFA13 (123605533): NADH dehydrogenase (ubiquinone) 1 alpha subcomplex subunit 13 [K11353]

This pathway is Oxidative phosphorylation - Leopardus geoffroyi (Geoffroy's cat).
KEGG pathway lgf00190
Class: Metabolism > Energy metabolism

Modules complete in this genome:
NADH dehydrogenase (ubiquinone) Fe-S protein/flavoprotein complex, mitochondria (M00143)
NADH dehydrogenase (ubiquinone) 1 alpha subcomplex (M00146)
Succinate dehydrogenase (ubiquinone) (M00148)
Cytochrome bc1 complex respiratory unit (M00151)
F-type ATPase, eukaryotes (M00158)
V-type ATPase, eukaryotes (M00160)
